Organism: Acrocephalus arundinaceus. Proteins placed by automatic annotation (unreviewed entries).

Other members. Genes: Elp4 (ACRARU_R12665, A0A7K7P878), Elp2 (ACRARU_R01437, A0A7K7P9J0), Elp1 (ACRARU_R13645, A0A7K7PFI9), Urm1 (ACRARU_R08074, A0A7K7PX02), Elp6 (ACRARU_R07167, A0A7K7Q0T2)

Pathway: 5-methoxycarbonylmethyl-2-thiouridine-tRNA biosynthesis (trna modification) in Acrocephalus arundinaceus.
